# Gap junction - Cuculus canorus (common cuckoo)
KEGG pathway cuca04540
Organism: Cuculus canorus (common cuckoo) (Eukaryotes > Animals > Birds > other Neoaves)
Projected from a reference pathway through KEGG orthologs, so not all of it need apply to this organism.
Only part of this genome's gene assignments is listed here.
Class: Cellular Processes > Cellular community - eukaryotes

Interactions and regulation (reference wiring, genes placed by orthology)
* LPAR1 is linked to 1-Acyl-sn-glycerol 3-phosphate (relation type not given).
* LPAR1 activates GNAI3/GNAI1/GNAI2.
* GNAI3/GNAI1/GNAI2 activates HRAS/KRAS/NRAS.
* HRAS/KRAS/NRAS activates RAF1.
* RAF1 activates MAP2K1/MAP2K2.
* MAP2K1/MAP2K2 activates MAPK1.
* MAPK1 inhibits GJA1/GJD2 by phosphorylation.
* GJA1/GJD2 binds GJA1/GJD2 and TJP1.
* GJA1 binds GJA1.
* EGF group (EGF, PDGFA, PDGFB, PDGFD, PDGFC) activates EGFR/PDGFRA/PDGFRB.
* EGFR/PDGFRA/PDGFRB activates GRB2 and SRC.
* GRB2 activates SOS1/SOS2.
* SOS1/SOS2 activates HRAS/KRAS/NRAS.
* SRC activates MAP3K2.
* SRC acts indirectly on GJA1/GJD2.
* MAP3K2 activates MAP2K5.
* MAP2K5 activates MAPK7.
* MAPK7 inhibits GJA1/GJD2 by phosphorylation.
* CSNK1D activates GJA1 by phosphorylation.
* GJA1 binds TUBA1B group (TUBA1B, TUBA8, 104054507 [TUBA], 104054509 [TUBA], 104057653 [TUBA], 104058988 [TUBA], 104061444 [TUBA], 104061446 [TUBA], 104065251 [TUBA]) and TUBB4B group (TUBB4B, TUBB3, TUBB6, TUBB1, TUBB, 104066605 [TUBB], 128851241 [TUBB]).
* ADRB1 is linked to L-Noradrenaline (relation type not given).
* ADRB1 activates GNAS.
* GNAS activates ADCY1 group (ADCY1, ADCY2, ADCY3, ADCY5, ADCY6, ADCY7, ADCY8, ADCY9).
* ADCY1 group is linked to PRKACB via 3',5'-Cyclic AMP.
* PRKACB acts indirectly on GJA1/GJD2.
* CDK1 inhibits GJA1/GJD2 by phosphorylation.
* DRD1 is linked to Dopamine (relation type not given).
* DRD1 activates GNAS.
* DRD2 is linked to Dopamine (relation type not given).
* DRD2 activates GNAI3/GNAI1/GNAI2.
* GNAI3/GNAI1/GNAI2 inhibits ADCY1 group.
* HTR2A/HTR2B/HTR2C is linked to Serotonin (relation type not given).
* HTR2A/HTR2B/HTR2C activates GNA11/104058397 [GNAQ]/128850251 [GNAQ].
* GNA11/104058397 [GNAQ]/128850251 [GNAQ] activates PLCB4/PLCB1/PLCB2.
* PLCB4/PLCB1/PLCB2 is linked to PRKCA/PRKCB/PRKCG via Diacylglycerol.
* PLCB4/PLCB1/PLCB2 is linked to ITPR1/ITPR2/ITPR3 via D-myo-Inositol 1,4,5-trisphosphate.
* PRKCA/PRKCB/PRKCG acts indirectly on GJA1/GJD2.
* ITPR1/ITPR2/ITPR3 is linked to PRKCA/PRKCB/PRKCG via Calcium cation.
* GRM1/GRM5 is linked to L-Glutamate (relation type not given).
* GRM1/GRM5 activates GNA11/104058397 [GNAQ]/128850251 [GNAQ].
* GUCY1A2 group (GUCY1A2, GUCY1A1, GUCY1B1, 104058797 [GUCY1B]) is linked to PRKG1 via 3',5'-Cyclic GMP.
* GUCY1A2 group is linked to Nitric oxide (relation type not given).
* PRKG1 acts indirectly on GJA1/GJD2.

Genes
* CDK1 (104054402): cyclin-dependent kinase 1 isoform X1 [K02087; EC 2.7.11.22, 2.7.11.23]
* PRKCA (104061975): protein kinase C alpha type isoform X1 [K02677; EC 2.7.11.13]
* HRAS (104068924): GTPase HRas [K02833]
* SOS1 (104055462): son of sevenless [K03099]
* SOS2 (104057453): son of sevenless [K03099]
* ADRB1 (104067814): adrenergic receptor beta-1 [K04141]
* DRD1 (104065551): dopamine receptor D1 [K04144]
* DRD2 (104068870): dopamine receptor D2 [K04145]
* HTR2A (104056499): 5-hydroxytryptamine receptor 2 [K04157]
* HTR2B (104063176): 5-hydroxytryptamine receptor 2 [K04157]
* HTR2C (104063652): 5-hydroxytryptamine receptor 2 [K04157]
* LPAR1 (104059640): lysophosphatidic acid receptor 1 [K04289]
* PRKACB (104055210): cAMP-dependent protein kinase catalytic subunit beta [K04345; EC 2.7.11.11]
* EGF (104062856): epidermal growth factor [K04357]
* PDGFA (104066003): platelet-derived growth factor subunit A [K04359]
* EGFR (104065959): epidermal growth factor receptor isoform X1 [K04361; EC 2.7.10.1]
* PDGFRA (104067138): platelet-derived growth factor receptor alpha [K04363; EC 2.7.10.1]
* GRB2 (104061952): growth factor receptor-bound protein 2 [K04364]
* RAF1 (104064618): RAF proto-oncogene serine/threonine-protein kinase isoform X1 [K04366; EC 2.7.11.1]
* MAP2K1 (104065161): dual specificity mitogen-activated protein kinase kinase 1 [K04368; EC 2.7.12.2]
* MAP2K2 (104056230): dual specificity mitogen-activated protein kinase kinase 2 [K04369; EC 2.7.12.2]
* MAPK1 (104064060): mitogen-activated protein kinase 1 [K04371; EC 2.7.11.24]
* MAP3K2 (104056213): mitogen-activated protein kinase kinase kinase 2 isoform X1 [K04420; EC 2.7.11.25]
* MAP2K5 (104065166): dual specificity mitogen-activated protein kinase kinase 5 isoform X2 [K04463; EC 2.7.12.2]
* MAPK7 (104054222): mitogen-activated protein kinase 7 [K04464; EC 2.7.11.24]
* GRM1 (104056752): metabotropic glutamate receptor 1 [K04603]
* GRM5 (104064101): metabotropic glutamate receptor 5 [K04604]
* GNAI3 (104062293): guanine nucleotide-binding protein G(k) subunit alpha [K04630]
* GNAI1 (104066031): guanine nucleotide-binding protein G(i) subunit alpha-1 [K04630]
* GNAI2 (104066710): guanine nucleotide-binding protein G(i) subunit alpha-2 [K04630]
* GNAS (104067485): guanine nucleotide-binding protein G(s) subunit alpha isoform X2 [K04632]
* 104058397: guanine nucleotide-binding protein G(q) subunit alpha [K04634]
* 128850251: guanine nucleotide-binding protein G(q) subunit alpha-like [K04634]
* GNA11 (104064195): guanine nucleotide-binding protein subunit alpha-11 isoform X1 [K04635]
* ITPR1 (104063584): inositol 1,4,5-trisphosphate receptor type 1 isoform X1 [K04958]
* ITPR2 (104067151): inositol 1,4,5-trisphosphate receptor type 2 [K04959]
* ITPR3 (104067088): inositol 1,4,5-trisphosphate receptor type 3 [K04960]
* PDGFRB (104059466): platelet-derived growth factor receptor beta [K05089; EC 2.7.10.1]
* PDGFD (104059429): platelet derived growth factor C/D [K05450]
* PDGFC (104063521): platelet derived growth factor C/D [K05450]
* TJP1 (104054351): tight junction protein 1 [K05701]
* SRC (104057050): proto-oncogene tyrosine-protein kinase Src isoform X1 [K05704; EC 2.7.10.2]
* PLCB4 (104055376): 1-phosphatidylinositol 4,5-bisphosphate phosphodiesterase beta-4 isoform X1 [K05858; EC 3.1.4.11]
* PLCB1 (104055439): 1-phosphatidylinositol 4,5-bisphosphate phosphodiesterase beta-1 [K05858; EC 3.1.4.11]
* PLCB2 (104064431): 1-phosphatidylinositol 4,5-bisphosphate phosphodiesterase beta-2 [K05858; EC 3.1.4.11]
* GJA1 (104057879): gap junction alpha-1 protein [K07372]
* GJD2 (104064869): gap junction delta-2 protein [K07373]
* 104054507: tubulin alpha-5 chain [K07374]
* 104054509: tubulin alpha-5 chain-like [K07374]
* TUBA1B (104055024): tubulin alpha-1A chain [K07374]
* TUBA8 (104055892): tubulin alpha-8 chain [K07374]
* 104057653: tubulin alpha-1A chain-like [K07374]
* 104058988: tubulin alpha-8 chain [K07374]
* 104061444: tubulin alpha-3 chain [K07374]
* 104061446: tubulin alpha-3 chain-like isoform X1 [K07374]
* 104065251: tubulin alpha-3 chain [K07374]
* TUBB4B (104059948): tubulin beta chain [K07375]
* TUBB3 (104061250): tubulin beta-3 chain [K07375]
* TUBB6 (104065509): tubulin beta-6 chain isoform X1 [K07375]
* 104066605: tubulin beta-1 chain isoform X1 [K07375]
* TUBB1 (104067524): tubulin beta-1 chain isoform X1 [K07375]
* TUBB (104068758): tubulin beta-7 chain [K07375]
* 128851241: tubulin beta [K07375]
* PRKG1 (104065114): cGMP-dependent protein kinase 1 isoform X1 [K07376; EC 2.7.11.12]
* KRAS (104067113): GTPase KRas isoform X1 [K07827]
* NRAS (104067100): GTPase NRas [K07828]
* ADCY1 (104065956): LOW QUALITY PROTEIN: adenylate cyclase type 1 [K08041; EC 4.6.1.1]
* ADCY2 (104067554): adenylate cyclase type 2 [K08042; EC 4.6.1.1]
* ADCY3 (104061819): adenylate cyclase type 3 [K08043; EC 4.6.1.1]
* ADCY5 (104067688): adenylate cyclase type 5 [K08045; EC 4.6.1.1]
* ADCY6 (104055011): adenylate cyclase type 6 [K08046; EC 4.6.1.1]
* ADCY7 (104068389): adenylate cyclase type 7 [K08047; EC 4.6.1.1]
* ADCY8 (104058511): adenylate cyclase type 8 isoform X1 [K08048; EC 4.6.1.1]
* ADCY9 (104068131): adenylate cyclase type 9 isoform X1 [K08049; EC 4.6.1.1]
* CSNK1D (104057592): casein kinase I isoform X1 [K08959; EC 2.7.11.1]
* GUCY1A2 (104055362): guanylate cyclase soluble subunit alpha-2 [K12318; EC 4.6.1.2]
* GUCY1A1 (104057641): guanylate cyclase soluble subunit alpha-1 [K12318; EC 4.6.1.2]
* 104058797: guanylate cyclase soluble subunit beta-2 isoform X1 [K12319; EC 4.6.1.2]
* GUCY1B1 (104063520): guanylate cyclase soluble subunit beta-1 [K12319; EC 4.6.1.2]
* PDGFB (104065896): platelet-derived growth factor subunit B [K17386]
* PRKCB (104065068): protein kinase C beta type isoform X1 [K19662; EC 2.7.11.13]
* PRKCG (104064246): protein kinase C gamma type [K19663; EC 2.7.11.13]
